Glyoxylate Metabolism in Pseudonocardia dioxanivorans CB1190
Subsystem of EMBL GEMs Pseudonocardia dioxanivorans CB1190, a genome-scale metabolic model of Pseudonocardia dioxanivorans CB1190. It holds 4 reactions and 4 genes.
The model file names no subsystems; reactions are grouped by the subsystem or pathway that their identifiers have in BiGG, VMH, KEGG or MetaCyc, so a group may be only a fragment of its pathway.

1. Glyoxalate carboligase, EC 4.1.1.47
   2 Glyoxylate + H+ → 2-Hydroxy-3-oxopropanoate + CO2  (cytosol)
   Genes: WP_013675976.1

2. Glycerate kinase, EC 2.7.1.31
   ATP + (R)-Glycerate → 3-Phospho-D-glycerate + ADP + H+  (cytosol)
   Genes: WP_013675977.1 or WP_013676621.1

3. Glycolate dehydrogenase (NAD), EC 1.1.1.79
   Glyoxylate + H+ + NADH → Glycolate + NAD+  (cytosol)
   Genes: WP_013677904.1

4. OXACOAL, EC 6.2.1.8
   ATP + CoA + Oxalate → AMP + Oxalyl-CoA + Diphosphate  (cytosol)

Genes: WP_013675976.1, WP_013675977.1, WP_013676621.1, WP_013677904.1